29929.t000255 targets
Ricinus communis, PlantRegMap

Method: promoter scan with the factor's binding motif, no further support

Genes with the motif in their promoter (100):
29728.t000044, 27880.t000003, 31969.t000001, 29822.t000125, 27934.t000003, 30845.t000001, 27894.t000018, 28659.t000006, 28324.t000007, 29993.t000040, 29676.t000074, 27810.t000014, 30154.t000012, 29844.t000153, 30162.t000046, 48625.t000001, 29680.t000086, 27985.t000032, 29908.t000286, 52526.t000003, 29908.t000065, 30168.t000001, 29629.t000007, 29742.t000030, 29739.t000016,
29908.t000265, 30147.t000477, 29876.t000015, 30147.t000232, 27810.t000029, 30190.t000161, 30169.t000064, 30068.t000080, 29610.t000021, 30094.t000006, 29671.t000005, 30138.t000136, 30005.t000008, 30074.t000050, 34572.t000002, 30156.t000058, 37773.t000001, 28226.t000047, 29630.t000003, 30129.t000022, 30170.t000770, 35944.t000001, 28343.t000001, 30152.t000020, 30170.t000290,
30131.t000321, 29807.t000016, 29726.t000038, 29648.t000031, 30169.t000312, 31081.t000002, 55077.t000001, 29841.t000153, 30169.t000313, 29878.t000004, 29842.t000058, 30147.t000090, 32872.t000002, 30174.t000501, 29904.t000156, 29841.t000154, 30147.t000779, 29883.t000072, 30120.t000008, 29989.t000025, 28629.t000004, 30190.t000443, 29844.t000100, 29851.t000134, 29917.t000069,
29763.t000001, 36022.t000001, 29595.t000014, 29050.t000002, 52526.t000004, 30147.t000803, 30138.t000191, 29908.t000327, 27574.t000005, 30026.t000022, 31506.t000001, 30138.t000098, 29927.t000006, 29908.t000245, 29901.t000004, 46317.t000001, 29917.t000031, 40698.t000002, 27574.t000004, 29656.t000016, 53166.t000001, 28179.t000021, 29648.t000077, 31081.t000001, 32872.t000003
